Protoheme biosynthesis in Mycetocola zhujimingii

Class: Porphyrin-containing compound metabolism. Proteins placed by automatic annotation (unreviewed entries).

Member: coproporphyrinogen III oxidase (coproporphyrin-forming) (EC 1.3.3.15). Genes: hemG (DF223_09400, A0A2U1TDK8)
  coproporphyrinogen III + 3 O2 = coproporphyrin III + 3 H2O2 [RHEA:43436]
Member: coproporphyrin ferrochelatase (EC 4.99.1.9). Genes: cpfC (DF223_09425, A0A2U1TD62)
  Fe-coproporphyrin III + 2 H(+) = coproporphyrin III + Fe(2+) [RHEA:49572]
